Pathway: Teichoic acid biosynthesis - Enterococcus raffinosus
KEGG pathway eraf00552
Organism: Enterococcus raffinosus (Prokaryotes > Bacteria > Bacilli > Enterococcus)
Projected from a reference pathway through KEGG orthologs, so not all of it need apply to this organism.
Class: Metabolism > Glycan biosynthesis and metabolism

Teichoic acids (TAs) are a class of cell surface glycopolymers found in the cell wall of Gram-positive bacteria. They are anionic polymers consisting of glycerol phosphate (GroP) or ribitol phosphate (RboP) repeat units linked by phosphodiester bonds. There are two types of teichoic acids: wall teichoic acid (WTA), which is attached to peptidoglycan by a disaccharide linkage unit, and lipoteichoic acid (LTA), which is attached to the plasma membrane by the Glc-DAG anchor. The repat units of both WTA and LTA may further be modified by glycosyl residues and/or D-alanine esters, generating structural variations.

Reactions
  di-trans,poly-cis-Undecaprenyl diphosphate => di-trans,poly-cis-Undecaprenyl phosphate. di-trans,poly-cis-Undecaprenyl diphosphate + H2O <=> di-trans,poly-cis-Undecaprenyl phosphate + Orthophosphate (R05627, EC 3.6.1.27). Catalysed by undecaprenyl-diphosphatase: J9537_07985; undecaprenyl-diphosphatase: J9537_12860.
  D-Alanine + (DAG)1 (Glc)2 (GlcNAc)1 (Gro)2 (*)1 (P)2 => (Ala)1 (DAG)1 (Glc)2 (GlcNAc)1 (Gro)2 (*)1 (P)2. ATP + D-Alanine + G13185 <=> AMP + Diphosphate + G13186 (R12812, EC 6.1.1.13). Catalysed by D-alanine--poly(phosphoribitol) ligase subunit 1: dltA (J9537_11290); membrane protein involved in D-alanine export: dltB (J9537_11285); D-alanine transfer protein: dltD (J9537_11275); D-alanine--poly(phosphoribitol) ligase subunit 2: dltC (J9537_11280).
  D-Alanine + (DAG)1 (Gal)2 (Glc)1 (Gro)2 (*)1 (P)2 => (Ala)1 (DAG)1 (Gal)2 (Glc)1 (Gro)2 (*)1 (P)2. ATP + D-Alanine + G13192 <=> AMP + Diphosphate + G13193 (R12904, EC 6.1.1.13). Catalysed by D-alanine--poly(phosphoribitol) ligase subunit 1: dltA; membrane protein involved in D-alanine export: dltB; D-alanine transfer protein: dltD; D-alanine--poly(phosphoribitol) ligase subunit 2: dltC.
  UDP-N-acetyl-D-glucosamine + di-trans,poly-cis-Undecaprenyl phosphate => N-Acetyl-alpha-D-glucosaminyl-diphospho-ditrans,octacis-undecaprenol. UDP-N-acetyl-D-glucosamine + di-trans,poly-cis-Undecaprenyl phosphate <=> N-Acetyl-alpha-D-glucosaminyl-diphospho-ditrans,octacis-undecaprenol + UMP (R12859, EC 2.7.8.33). Catalysed by UDP-GlcNAc:undecaprenyl-phosphate/decaprenyl-phosphate GlcNAc-1-phosphate transferase: J9537_10165.
  N-Acetyl-alpha-D-glucosaminyl-diphospho-ditrans,octacis-undecaprenol + UDP-N-acetyl-D-mannosamine => N-Acetyl-beta-D-mannosaminyl-(1->4)-N-acetyl-alpha-D-glucosaminyl-diphospho-ditrans,octacis-undecaprenol. UDP-N-acetyl-D-mannosamine + N-Acetyl-alpha-D-glucosaminyl-diphospho-ditrans,octacis-undecaprenol <=> N-Acetyl-beta-D-mannosaminyl-(1->4)-N-acetyl-alpha-D-glucosaminyl-diphospho-ditrans,octacis-undecaprenol + UDP (R06129, EC 2.4.1.187). Catalysed by N-acetylglucosaminyldiphosphoundecaprenol N-acetyl-beta-D-mannosaminyltransferase: J9537_17570.
  CDP-glycerol + 4-O-[(2R)-1-Glycerophospho]-N-acetyl-beta-D-mannosaminyl-(1->4)-N-acetyl-alpha-D-glucosaminyl-diphospho-ditrans,octacis-undecaprenol => PolyGroP-WTA. n CDP-glycerol + 4-O-[(2R)-1-Glycerophospho]-N-acetyl-beta-D-mannosaminyl-(1->4)-N-acetyl-alpha-D-glucosaminyl-diphospho-ditrans,octacis-undecaprenol <=> n CMP + PolyGroP-WTA (R12861, EC 2.7.8.12). Catalysed by CDP-glycerol glycerophosphotransferase: J9537_10045.
  PolyGroP-WTA + UDP-D-glucose => alpha-Glycosylated WTA. n UDP-D-glucose + PolyGroP-WTA <=> n UDP + alpha-Glycosylated WTA (R12862, EC 2.4.1.52). Catalysed by poly(glycerol-phosphate) alpha-glucosyltransferase: J9537_16610.
  D-Alanine + alpha-Glycosylated WTA => (Ala)1 (Glc)1 (GlcNAc)1 (Gro)2 (ManNAc)1 (*)1 (P)2 (PP-Und)1. ATP + D-Alanine + alpha-Glycosylated WTA <=> AMP + Diphosphate + G13180 (R12863, EC 6.1.1.13). Catalysed by D-alanine--poly(phosphoribitol) ligase subunit 1: dltA; membrane protein involved in D-alanine export: dltB; D-alanine transfer protein: dltD; D-alanine--poly(phosphoribitol) ligase subunit 2: dltC.
  D-Alanine + beta-Glycosylated WTA => (Ala)1 (Glc)1 (GlcNAc)1 (Gro)1 (ManNAc)1 (Rib-ol)2 (*)1 (P)3 (PP-Und)1. ATP + D-Alanine + beta-Glycosylated WTA <=> AMP + Diphosphate + G13171 (R12867, EC 6.1.1.13). Catalysed by D-alanine--poly(phosphoribitol) ligase subunit 1: dltA; membrane protein involved in D-alanine export: dltB; D-alanine transfer protein: dltD; D-alanine--poly(phosphoribitol) ligase subunit 2: dltC.
  D-Alanine + alpha-O-GlcNAcylated WTA => (Ala)1 (GlcNAc)2 (Gro)2 (ManNAc)1 (Rib-ol)1 (*)1 (P)3 (PP-Und)1. ATP + D-Alanine + alpha-O-GlcNAcylated WTA <=> AMP + Diphosphate + G13175 (R12871, EC 6.1.1.13). Catalysed by D-alanine--poly(phosphoribitol) ligase subunit 1: dltA; membrane protein involved in D-alanine export: dltB; D-alanine transfer protein: dltD; D-alanine--poly(phosphoribitol) ligase subunit 2: dltC.
  D-Alanine + beta-O-GlcNAcylated WTA => (Ala)1 (GlcNAc)2 (Gro)2 (ManNAc)1 (Rib-ol)1 (*)1 (P)3 (PP-Und)1. ATP + D-Alanine + beta-O-GlcNAcylated WTA <=> AMP + Diphosphate + G13177 (R12873, EC 6.1.1.13). Catalysed by D-alanine--poly(phosphoribitol) ligase subunit 1: dltA; membrane protein involved in D-alanine export: dltB; D-alanine transfer protein: dltD; D-alanine--poly(phosphoribitol) ligase subunit 2: dltC.
  D-Alanine + (GlcNAc)2 (Gro)2 (ManNAc)1 (Rib-ol)1 (*)1 (P)3 (PP-Und)1 => (Ala)1 (GlcNAc)2 (Gro)2 (ManNAc)1 (Rib-ol)1 (*)1 (P)3 (PP-Und)1. ATP + D-Alanine + G13178 <=> AMP + Diphosphate + G13179 (R12875, EC 6.1.1.13). Catalysed by D-alanine--poly(phosphoribitol) ligase subunit 1: dltA; membrane protein involved in D-alanine export: dltB; D-alanine transfer protein: dltD; D-alanine--poly(phosphoribitol) ligase subunit 2: dltC.
  Phosphatidylglycerol + Glc2-DAG => GroP-Glc2DAG. Phosphatidylglycerol + Glc2-DAG <=> 1,2-Diacyl-sn-glycerol + GroP-Glc2DAG (R12900, EC 2.7.8.20). Catalysed by lipoteichoic acid synthase: J9537_07835, J9537_08930, J9537_18580, J9537_19200.
  Phosphatidylglycerol + GroP-Glc2DAG => Polyglycerolphosphate lipoteichoic acid. n Phosphatidylglycerol + GroP-Glc2DAG <=> n 1,2-Diacyl-sn-glycerol + Polyglycerolphosphate lipoteichoic acid (R12901). Catalysed by lipoteichoic acid synthase: J9537_07835, J9537_08930, J9537_18580, J9537_19200.
  UDP-D-glucose + 1,2-Diacyl-sn-glycerol => alpha-Glc-DAG. UDP-D-glucose + 1,2-Diacyl-sn-glycerol <=> UDP + alpha-Glc-DAG (R12902, EC 2.4.1.337). Catalysed by 1,2-diacylglycerol 3-alpha-glucosyltransferase: J9537_09865.
  Phosphatidylglycerol + GroP-Gal-Glc-DAG => Polyglycerolphosphate lipoteichoic acid. n Phosphatidylglycerol + GroP-Gal-Glc-DAG <=> n 1,2-Diacyl-sn-glycerol + Polyglycerolphosphate lipoteichoic acid (R12813). Catalysed by lipoteichoic acid synthase: J9537_07835, J9537_08930, J9537_18580, J9537_19200.

Other genes on the map
  J9537_06445: LCP family protein [K01005; EC 2.7.8.-]
  J9537_09960: LCP family protein [K01005; EC 2.7.8.-]
  J9537_12030: LCP family protein [K01005; EC 2.7.8.-]
  J9537_14520: LCP family protein [K01005; EC 2.7.8.-]
  J9537_17525: LCP family protein [K01005; EC 2.7.8.-]
  J9537_07765: LCP family protein [K01005; EC 2.7.8.-]

Compounds on the reference map, across all species
UDP-N-acetyl-alpha-D-glucosamine; Choline; D-Alanine; CDP-choline; Phosphatidylglycerol; CDP-glycerol; Choline phosphate; 1,2-Diacyl-sn-glycerol; CDP-ribitol; di-trans,poly-cis-Undecaprenyl diphosphate; UDP-2-acetamido-4-dehydro-2,6-dideoxyglucose; di-trans,poly-cis-Undecaprenyl phosphate; N-Acetyl-beta-D-mannosaminyl-(1->4)-N-acetyl-alpha-D-glucosaminyl-diphospho-ditrans,octacis-undecaprenol; UDP-D-glucose; UDP-D-galactose; UDP-N-acetyl-D-glucosamine; UDP-N-acetyl-D-galactosamine; UDP-N-acetyl-D-mannosamine; beta-GlcNAc-P-undecaprenol; N-Acetyl-alpha-D-glucosaminyl-diphospho-ditrans,octacis-undecaprenol; 4-O-[(2R)-1-Glycerophospho]-N-acetyl-beta-D-mannosaminyl-(1->4)-N-acetyl-alpha-D-glucosaminyl-diphospho-ditrans,octacis-undecaprenol; PolyGroP-WTA; alpha-Glycosylated WTA; Und-PP-GlcNAc-ManNAc-GroP-RboP; PolyRboP-WTA; beta-Glycosylated WTA; (Ala)1 (Glc)1 (GlcNAc)1 (Gro)1 (ManNAc)1 (Rib-ol)2 (*)1 (P)3 (PP-Und)1; (GlcNAc)1 (Gro)2 (ManNAc)1 (P)2 (PP-Und)1; (GlcNAc)1 (Gro)2 (ManNAc)1 (Rib-ol)1 (*)1 (P)3 (PP-Und)1; alpha-O-GlcNAcylated WTA; (Ala)1 (GlcNAc)2 (Gro)2 (ManNAc)1 (Rib-ol)1 (*)1 (P)3 (PP-Und)1; beta-O-GlcNAcylated WTA; (Ala)1 (GlcNAc)2 (Gro)2 (ManNAc)1 (Rib-ol)1 (*)1 (P)3 (PP-Und)1; (GlcNAc)2 (Gro)2 (ManNAc)1 (Rib-ol)1 (*)1 (P)3 (PP-Und)1; (Ala)1 (GlcNAc)2 (Gro)2 (ManNAc)1 (Rib-ol)1 (*)1 (P)3 (PP-Und)1; (Ala)1 (Glc)1 (GlcNAc)1 (Gro)2 (ManNAc)1 (*)1 (P)2 (PP-Und)1; beta-Glc-DAG; Glc2-DAG; GroP-Glc2DAG; Polyglycerolphosphate lipoteichoic acid; (DAG)1 (Glc)2 (GlcNAc)1 (Gro)2 (*)1 (P)2; (Ala)1 (DAG)1 (Glc)2 (GlcNAc)1 (Gro)2 (*)1 (P)2; alpha-Glc-DAG; GalGlc-DAG; GroP-Gal-Glc-DAG; Polyglycerolphosphate lipoteichoic acid; Und-P-Gal; (DAG)1 (Gal)2 (Glc)1 (Gro)2 (*)1 (P)2; (Ala)1 (DAG)1 (Gal)2 (Glc)1 (Gro)2 (*)1 (P)2; UDP-AATGal; (FucNAc4N)1 (PP-Und)1; (FucNAc4N)1 (Glc)1 (PP-Und)1; (FucNAc4N)1 (Glc)1 (Rib-ol)1 (P)1 (PP-Und)1; (FucNAc4N)1 (GalNAc)1 (Glc)1 (Rib-ol)1 (P)1 (PP-Und)1; (FucNAc4N)1 (GalNAc)2 (Glc)1 (Rib-ol)1 (P)1 (PP-Und)1; (Cho)1 (FucNAc4N)1 (GalNAc)2 (Glc)1 (Rib-ol)1 (P)2 (PP-Und)1; (Cho)2 (FucNAc4N)1 (GalNAc)2 (Glc)1 (Rib-ol)1 (P)3 (PP-Und)1; (Cho)4 (FucNAc4N)2 (GalNAc)4 (Glc)2 (Rib-ol)2 (*)1 (P)6 (PP-Und)1; (Cho)4 (DAG)1 (FucNAc4N)2 (GalNAc)4 (Glc)3 (Rib-ol)2 (*)1 (P)6

Related pathways
  Glycerolipid metabolism; Terpenoid backbone biosynthesis
